# Coenzyme metabolism > phylloquinone biosynthesis > 2-succinylbenzoate:CoA ligase (MenE)

Organism: Olea europaea
Source: MapMan bin assignment (PLAZA 5.0)

Genes assigned to this bin (1):
- Oeu008957.2

Identifier: 7.14.4
Parent bin: Coenzyme metabolism > phylloquinone biosynthesis
